Organism: Cryobacterium frigoriphilum. Proteins placed by automatic annotation (unreviewed entries).

Sub-pathway: D-alanine from L-alanine
Step 1 of 1: alanine racemase (EC 5.1.1.1). Genes: alr (E3T55_09990, A0A4R9A137)
  L-alanine = D-alanine [RHEA:20249]

Pathway: D-alanine biosynthesis (amino-acid biosynthesis) in Cryobacterium frigoriphilum.
